A KEGG organism pathway
Organism: Rhodomicrobium vannielii (Prokaryotes > Bacteria > Alphaproteobacteria > Rhodomicrobium)
The steps and any description are KEGG's general ones. This genome's genes are matched to them by orthology.

[Reactions]
  L-Tyrosine <=> 3-(4-Hydroxyphenyl)pyruvate. L-Tyrosine + 2-Oxoglutarate <=> 3-(4-Hydroxyphenyl)pyruvate + L-Glutamate (R00734, EC 2.6.1.1, 2.6.1.9). Catalysed by aspartate aminotransferase: Rvan_1278; histidinol-phosphate aminotransferase: Rvan_3048.
  Prephenate => 3-(4-Hydroxyphenyl)pyruvate. Prephenate + NAD+ <=> 3-(4-Hydroxyphenyl)pyruvate + CO2 + NADH + H+ (R01728, EC 1.3.1.12). Catalysed by cyclohexadieny/prephenate dehydrogenase: Rvan_3049.

The pathway described above: Novobiocin biosynthesis - Rhodomicrobium vannielii
KEGG pathway rva00401
Class: Metabolism > Biosynthesis of other secondary metabolites
